Tyrosine, Tryptophan, and Phenylalanine Metabolism in Buchnera aphidicola BCifornacula
Subsystem of EMBL GEMs Buchnera aphidicola BCifornacula, a genome-scale metabolic model of Buchnera aphidicola BCifornacula. It holds 17 reactions and 13 genes.
The model file names no subsystems; reactions are grouped by the subsystem or pathway that their identifiers have in BiGG, VMH, KEGG or MetaCyc, so a group may be only a fragment of its pathway.

1. 3-deoxy-D-arabino-heptulosonate 7-phosphate synthetase (DDPA), EC 2.5.1.54
   D-Erythrose 4-phosphate + H2O + Phosphoenolpyruvate => 2-Dehydro-3-deoxy-D-arabino-heptonate 7-phosphate + Phosphate  (cytosol)
   Genes: WP_075433698.1

2. 3-dehydroquinate synthase (DHQS), EC 4.2.3.4
   2-Dehydro-3-deoxy-D-arabino-heptonate 7-phosphate => 3-Dehydroquinate + Phosphate  (cytosol)
   Genes: WP_075434151.1

3. 3-dehydroquinate dehydratase, irreversible (DHQTi), EC 4.2.1.10
   3-Dehydroquinate => 3-Dehydroshikimate + H2O  (cytosol)
   Genes: WP_075433989.1

4. Shikimate dehydrogenase (SHK3Dr), EC 1.1.1.282
   3-Dehydroshikimate + H+ + Nicotinamide adenine dinucleotide phosphate - reduced <=> Nicotinamide adenine dinucleotide phosphate + Shikimate  (cytosol)
   Genes: WP_082253691.1

5. Shikimate kinase (SHKK), EC 2.7.1.71
   ATP + Shikimate => ADP + H+ + Shikimate 5-phosphate  (cytosol)
   Genes: WP_075434252.1

6. 3-phosphoshikimate 1-carboxyvinyltransferase (PSCVT), EC 2.5.1.19
   Phosphoenolpyruvate + Shikimate 5-phosphate <=> 5-O-(1-Carboxyvinyl)-3-phosphoshikimate + Phosphate  (cytosol)
   Genes: WP_075433838.1

7. Chorismate synthase (CHORS), EC 4.2.3.5
   5-O-(1-Carboxyvinyl)-3-phosphoshikimate => Chorismate + Phosphate  (cytosol)
   Genes: WP_075433684.1

8. Anthranilate synthase (ANS), EC 4.1.3.27
   Chorismate + L-Glutamine => Anthranilate + L-Glutamate + H+ + Pyruvate  (cytosol)
   Genes: WP_075433798.1 and WP_075434270.1

9. Anthranilate phosphoribosyltransferase (ANPRT), EC 2.4.2.18
   Anthranilate + 5-Phospho-alpha-D-ribose 1-diphosphate => Diphosphate + N-(5-Phospho-D-ribosyl)anthranilate  (cytosol)
   Genes: WP_075433798.1

10. Phosphoribosylanthranilate isomerase (irreversible) (PRAIi), EC 5.3.1.24
   N-(5-Phospho-D-ribosyl)anthranilate => 1-(2-Carboxyphenylamino)-1-deoxy-D-ribulose 5-phosphate  (cytosol)
   Genes: WP_075433797.1

11. Indole-3-glycerol-phosphate synthase (IGPS), EC 4.1.1.48
   1-(2-Carboxyphenylamino)-1-deoxy-D-ribulose 5-phosphate + H+ => C'-(3-Indolyl)-glycerol 3-phosphate + CO2 + H2O  (cytosol)
   Genes: WP_075433797.1

12. Tryptophan synthase (indoleglycerol phosphate) (TRPS1), EC 4.2.1.20
   C'-(3-Indolyl)-glycerol 3-phosphate + L-Serine => Glyceraldehyde 3-phosphate + H2O + L-Tryptophan  (cytosol)
   Genes: WP_075433794.1 and WP_075433795.1

13. Tryptophan synthase (indoleglycerol phosphate) (TRPS3), EC 4.2.1.20
   C'-(3-Indolyl)-glycerol 3-phosphate => Glyceraldehyde 3-phosphate + Indole  (cytosol)
   Genes: WP_075433794.1 and WP_075433795.1

14. Tryptophan synthase (indole) (TRPS2), EC 4.2.1.20
   Indole + L-Serine => H2O + L-Tryptophan  (cytosol)
   Genes: WP_075433794.1 and WP_075433795.1

15. Phenylalanine transaminase (PHETA1), EC 2.6.1.9
   2-Oxoglutarate + L-Phenylalanine <=> L-Glutamate + Phenylpyruvate  (cytosol)

16. Chorismate mutase (CHORM), EC 5.4.99.5
   Chorismate => Prephenate  (cytosol)
   Genes: WP_075433971.1

17. Prephenate dehydratase (PPNDH), EC 4.2.1.91
   H+ + Prephenate => CO2 + H2O + Phenylpyruvate  (cytosol)
   Genes: WP_075433971.1